AMP biosynthesis via salvage pathway in Tetrabaena socialis

Class: Purine metabolism. Proteins placed by automatic annotation (unreviewed entries).

Sub-pathway: AMP from adenine
Step 1 of 1: adenine phosphoribosyltransferase (EC 2.4.2.7). Genes: TSOC_011053 (A0A2J7ZRS8)
  AMP + diphosphate = 5-phospho-alpha-D-ribose 1-diphosphate + adenine [RHEA:16609]

Sub-pathway: AMP from adenosine
Step 1 of 1: adenosine kinase (EC 2.7.1.20). Genes: TSOC_004626 (A0A2J8A8E4), TSOC_001337 (A0A2J8AH45)
  adenosine + ATP = AMP + ADP + H(+) [RHEA:20824]
